# Cellular respiration > tricarboxylic acid cycle > succinate dehydrogenase complex > components

Organism: Prasinoderma coloniale
Source: MapMan bin assignment (PLAZA 5.0)

Cellular respiration > tricarboxylic acid cycle > succinate dehydrogenase complex > components > flavoprotein component SDH1 (1):
- PRCOL_00005432

Cellular respiration > tricarboxylic acid cycle > succinate dehydrogenase complex > components > iron-sulphur component SDH2 (1):
PRCOL_00006893

Cellular respiration > tricarboxylic acid cycle > succinate dehydrogenase complex > components > component SDH5 (1):
PRCOL_00004317

Identifier: 2.3.6.1
Parent bin: Cellular respiration > tricarboxylic acid cycle > succinate dehydrogenase complex
Child terms with annotated genes: Cellular respiration > tricarboxylic acid cycle > succinate dehydrogenase complex > components > flavoprotein component SDH1 (1); Cellular respiration > tricarboxylic acid cycle > succinate dehydrogenase complex > components > iron-sulphur component SDH2 (1); Cellular respiration > tricarboxylic acid cycle > succinate dehydrogenase complex > components > component SDH5 (1)
